Pyridoxine 5'-phosphate biosynthesis in Methylobacterium gossipiicola

Class: Cofactor biosynthesis. Proteins placed by automatic annotation (unreviewed entries).

Sub-pathway: pyridoxine 5'-phosphate from D-erythrose 4-phosphate
Step 4 of 5: 4-hydroxythreonine-4-phosphate dehydrogenase (EC 1.1.1.262). Genes: pdxA (SAMN05192565_1245, A0A1I2WJM4)
  4-(phosphooxy)-L-threonine + NAD(+) = 3-amino-2-oxopropyl phosphate + CO2 + NADH [RHEA:32275]
Step 5 of 5: pyridoxine 5'-phosphate synthase (EC 2.6.99.2). Genes: pdxJ (SAMN05192565_10532, A0A1I2SKV3)
  3-amino-2-oxopropyl phosphate + 1-deoxy-D-xylulose 5-phosphate = pyridoxine 5'-phosphate + phosphate + 2 H2O + H(+) [RHEA:15265]
